Tetrahydrofolate interconversion in Flavobacterium fluvii

Class: One-carbon metabolism. Proteins placed by automatic annotation (unreviewed entries).

Member: glycine hydroxymethyltransferase (EC 2.1.2.1). Genes: glyA (SAMN05443549_102407, A0A1M5HW77)
  (6R)-5,10-methylene-5,6,7,8-tetrahydrofolate + glycine + H2O = (6S)-5,6,7,8-tetrahydrofolate + L-serine [RHEA:15481]
Member: methylenetetrahydrofolate reductase (NADH) (EC 1.5.1.54); methylenetetrahydrofolate reductase [NAD(P)H] (EC 1.5.1.20). Genes: SAMN05443549_10141 (A0A1M5DRL5)
  (6S)-5-methyl-5,6,7,8-tetrahydrofolate + NAD(+) = (6R)-5,10-methylene-5,6,7,8-tetrahydrofolate + NADH + H(+) [RHEA:19821]
Member: methenyltetrahydrofolate cyclohydrolase (EC 3.5.4.9); methylenetetrahydrofolate dehydrogenase (NADP(+)) (EC 1.5.1.5). Genes: folD (SAMN05443549_102111, A0A1M5H7D9)
  (6R)-5,10-methenyltetrahydrofolate + H2O = (6R)-10-formyltetrahydrofolate + H(+) [RHEA:23700]
  (6R)-5,10-methylene-5,6,7,8-tetrahydrofolate + NADP(+) = (6R)-5,10-methenyltetrahydrofolate + NADPH [RHEA:22812]
